Glycerophospholipid metabolism in Paraprevotella xylaniphila YIT 11841
Subsystem of AGORA2 Paraprevotella xylaniphila YIT 11841, a genome-scale metabolic model of Paraprevotella xylaniphila YIT 11841, version 2.01. It holds 93 reactions and 13 genes.
Reactions are grouped by the subsystem they have in other AGORA2 strains.

reaction | equation | compartment | EC | gene rule | PMID
AGPAT120: 1-tetradecanoyl-sn-glycerol 3-phosphate O-acyltransferase (n-C12:0) | 1-acyl-sn-glycerol 3-phosphate(2-) + Dodecanoyl-ACP (n-C12:0ACP) → acyl carrier protein + 1,2-didodecanoyl-sn-glycerol 3-phosphate | cytoplasm | 2.3.1.51 | g.3278.peg.6 | -
2MBCOATA: 2-methylbutanoyl-CoA[acyl-carrier-protein] transferase | 2-methylbutanoyl-CoA(4-) + acyl carrier protein ⇌ 2-methylbutanoyl-ACP,2-methylbutyryl-ACP + CoA | cytoplasm | 2.3.1.180 | g.3278.peg.2450 | -
AIHPDCOATA: 14-methyl-hexa-decanoyl-ACP[acyl-carrier-protein] transferase | 14-methyl-hexa-decanoyl-ACP + CoA ⇌ acyl carrier protein + fa12coa,Anteiso-C17:0 CoA Anteisoheptadecanoyl-CoA | cytoplasm | 2.3.1.180 | g.3278.peg.2450 | -
AIPDCOATA: 12-methyl-tetra-decanoyl-ACP[acyl-carrier-protein] transferase | 12-methyl-tetra-decanoyl-ACP + CoA ⇌ acyl carrier protein + fa4coa,Anteiso-C15:0 CoA Anteisopentadecanoyl-CoA | cytoplasm | 2.3.1.180 | g.3278.peg.2450 | -
IBCOATA: 2-methylpropionyl-CoA[acyl-carrier-protein] transferase | acyl carrier protein + isobutyryl-CoA(4-) ⇌ 2-methylpropionyl-ACP,isobutyryl-ACP + CoA | cytoplasm | 2.3.1.180 | g.3278.peg.2450 | -
IHDCOATA: 14-methyl-pentadecanoyl-ACP[acyl-carrier-protein] transferase | 14-methyl-pentadecanoyl-ACP + CoA ⇌ acyl carrier protein + fa6coa,Iso-C16:0 CoA Isohexadecanoyl-CoA | cytoplasm | 2.3.1.180 | g.3278.peg.2450 | -
IHPDCOATA: 15-methyl-hexa-decanoyl-ACP[acyl-carrier-protein] transferase | 15-methyl-hexa-decanoyl-ACP + CoA ⇌ acyl carrier protein + fa11coa, Iso-C17:0 CoA Isoheptadecanoyl-CoA | cytoplasm | 2.3.1.180 | g.3278.peg.2450 | -
IPDCOATA: 13-methyl-tetra-decanoyl-ACP[acyl-carrier-protein] transferase | 13-methyl-tetra-decanoyl-ACP + CoA ⇌ acyl carrier protein + fa3coa,Iso-C15:0 CoA Isopentadecanoyl-CoA | cytoplasm | 2.3.1.180 | g.3278.peg.2450 | -
ITDCOATA: 12-methyl-tridecanoyl-ACP[acyl-carrier-protein] transferase | 12-methyl-tridecanoyl-ACP + CoA ⇌ acyl carrier protein + fa1coa,Iso-C14:0 CoA Isotetradecanoyl-CoA | cytoplasm | 2.3.1.180 | g.3278.peg.2450 | -
IVCOATA: 3-methylbutanoyl-CoA[acyl-carrier-protein] transferase | acyl carrier protein + Isovaleryl-CoA ⇌ 3-methylbutanoyl-ACP,isovaleryl-ACP + CoA | cytoplasm | 2.3.1.180 | g.3278.peg.2450 | -
PMTCOATA: hexadecanoyl-ACP[acyl-carrier-protein] transferase | CoA + Palmitoyl-ACP (n-C16:0ACP) ⇌ acyl carrier protein + Palmitoyl-CoA (n-C16:0CoA) | cytoplasm | 2.3.1.180 | g.3278.peg.2450 | -
STCOATA: stearyl-ACP[acyl-carrier-protein] transferase | CoA + Octadecanoyl-ACP (n-C18:0ACP) ⇌ acyl carrier protein + Stearoyl-CoA (n-C18:0CoA) | cytoplasm | 2.3.1.180 | g.3278.peg.2450 | -
TDCOATA: tetradecanoyl-ACP[acyl-carrier-protein] transferase | CoA + Myristoyl-ACP (n-C14:0ACP) ⇌ acyl carrier protein + Tetradecanoyl-CoA (n-C14:0CoA) | cytoplasm | 2.3.1.180 | g.3278.peg.2450 | -
ACOAAGPAT140: myristoyl-1-acylglycerol-3-phosphate O-acyltransferase | 1-tetradecanoyl-sn-glycerol 3-phosphate + Tetradecanoyl-CoA (n-C14:0CoA) → CoA + 1,2-ditetradecanoyl-sn-glycerol 3-phosphate | cytoplasm | 2.3.1.51 | g.3278.peg.6 | -
DASYN140: CDP-diacylglycerol synthetase (n-C14:0) | CTP + H+ + 1,2-ditetradecanoyl-sn-glycerol 3-phosphate → CDP-1,2-ditetradecanoylglycerol + Diphosphate | cytoplasm | 2.7.7.41 | g.3278.peg.2138 | -
PSSA140: Phosphatidylserine syntase (n-C14:0) | CDP-1,2-ditetradecanoylglycerol + L-serine → CMP + H+ + phosphatidylserine (ditetradecanoyl, n-C14:0) | cytoplasm | 2.7.8.8 | g.3278.peg.2633 | -
PSD140: Phosphatidylserine decarboxylase (n-C14:0) | H+ + phosphatidylserine (ditetradecanoyl, n-C14:0) → CO2 + phosphatidylethanolamine (ditetradecanoyl, n-C14:0) | cytoplasm | 4.1.1.65 | g.3278.peg.2957 | -
ACOAAGPAT180: stearoyl-1-acylglycerol-3-phosphate O-acyltransferase | 1-octadecanoyl-sn-glycerol 3-phosphate + Stearoyl-CoA (n-C18:0CoA) → CoA + 1,2-dioctadecanoyl-sn-glycerol 3-phosphate | cytoplasm | 2.3.1.51 | g.3278.peg.6 | -
DASYN180: CDP-diacylglycerol synthetase (n-C18:0) | CTP + H+ + 1,2-dioctadecanoyl-sn-glycerol 3-phosphate → CDP-1,2-dioctadecanoylglycerol + Diphosphate | cytoplasm | 2.7.7.41 | g.3278.peg.2138 | -
PGSA180: Phosphatidylglycerol synthase (n-C18:0) | CDP-1,2-dioctadecanoylglycerol + Glycerol 3-phosphate → CMP + H+ + Phosphatidylglycerophosphate (dioctadecanoyl, n-C18:0) | cytoplasm | 2.7.8.5 | - | -
PGPP180: phosphatidylglycerol phosphate phosphatase (n-C18:0) | H2O + Phosphatidylglycerophosphate (dioctadecanoyl, n-C18:0) → Phosphatidylglycerol (dioctadecanoyl, n-C18:0) + phosphate | cytoplasm | 3.1.3.27 | - | -
CLPNS180: stearoyl-cardiolipin synthase | 2 Phosphatidylglycerol (dioctadecanoyl, n-C18:0) ⇌ cardiolipin (tetraoctadecanoyl, n-C18:0) + Glycerol | cytoplasm | 2.7.8.- | g.3278.peg.2499 or g.3278.peg.2016 | -
CLPNS140: myristoyl-cardiolipin synthase | 2 Phosphatidylglycerol (ditetradecanoyl, n-C14:0) ⇌ cardiolipin (tetratetradecanoyl, n-C14:0) + Glycerol | cytoplasm | 2.7.8.- | g.3278.peg.2016 or g.3278.peg.2499 | -
CLPNS160: palmitoyl-cardiolipin synthase | 2 Phosphatidylglycerol (dihexadecanoyl, n-C16:0) ⇌ cardiolipin (tetrahexadecanoyl, n-C16:0) + Glycerol | cytoplasm | 2.7.8.- | g.3278.peg.2016 or g.3278.peg.2499 | -
CLPNSAI15: anteisopentadecanoyl-cardiolipin synthase | 2 Phosphatidylglycerol (12-methyl-tetradecanoyl, anteiso-C15) ⇌ cardiolipin (12-methyl-tetradecanoyl, anteiso-C15) + Glycerol | cytoplasm | 2.7.8.- | g.3278.peg.2499 or g.3278.peg.2016 | -
CLPNSAI17: anteisoheptadecanoyl-cardiolipin synthase | 2 Phosphatidylglycerol (14-methyl-hexadecanoyl, anteiso-C17) ⇌ cardiolipin (14-methyl-hexadecanoyl, anteiso-C17) + Glycerol | cytoplasm | 2.7.8.- | g.3278.peg.2499 or g.3278.peg.2016 | -
CLPNSI14: isotetradecanoyl-cardiolipin synthase | 2 Phosphatidylglycerol (12-methyltridecanoyl, iso-C14) ⇌ cardiolipin (12-methyl-tridecanoyl, iso-C14) + Glycerol | cytoplasm | 2.7.8.- | g.3278.peg.2016 or g.3278.peg.2499 | -
CLPNSI15: isopentadecanoyl-cardiolipin synthase | 2 Phosphatidylglycerol (13-methyltetradecanoyl, iso-C15) ⇌ cardiolipin (13-methyl-tetradecanoyl, iso-C15) + Glycerol | cytoplasm | 2.7.8.- | g.3278.peg.2499 or g.3278.peg.2016 | -
CLPNSI16: isohexadecanoyl-cardiolipin synthase | 2 Phosphatidylglycerol (14-methylpentadecanoyl, iso-C16) ⇌ cardiolipin (14-methyl-pentadecanoyl, iso-C16) + Glycerol | cytoplasm | 2.7.8.- | g.3278.peg.2016 or g.3278.peg.2499 | -
CLPNSI17: isoheptadecanoyl-cardiolipin synthase | 2 Phosphatidylglycerol (15-methyl-hexadecanoyl, iso-C17) ⇌ cardiolipin (15-methyl-hexadecanoyl, iso-C17) + Glycerol | cytoplasm | 2.7.8.- | g.3278.peg.2016 or g.3278.peg.2499 | -
PSSA180: Phosphatidylserine syntase (n-C18:0) | CDP-1,2-dioctadecanoylglycerol + L-serine → CMP + H+ + phosphatidylserine (dioctadecanoyl, n-C18:0) | cytoplasm | 2.7.8.8 | g.3278.peg.2633 | -
PSD180: Phosphatidylserine decarboxylase (n-C18:0) | H+ + phosphatidylserine (dioctadecanoyl, n-C18:0) → CO2 + phosphatidylethanolamine (dioctadecanoyl, n-C18:0) | cytoplasm | 4.1.1.65 | g.3278.peg.2957 | -
ACOAAGPAT160: palmitoyl-1-acylglycerol-3-phosphate O-acyltransferase | 1-hexadecanoyl-sn-glycerol 3-phosphate + Palmitoyl-CoA (n-C16:0CoA) → CoA + 1,2-dihexadecanoyl-sn-glycerol 3-phosphate | cytoplasm | 2.3.1.51 | g.3278.peg.6 | -
DASYN160: CDP-diacylglycerol synthetase (n-C16:0) | CTP + H+ + 1,2-dihexadecanoyl-sn-glycerol 3-phosphate → CDP-1,2-dihexadecanoylglycerol + Diphosphate | cytoplasm | 2.7.7.41 | g.3278.peg.2138 | -
PSSA160: Phosphatidylserine syntase (n-C16:0) | CDP-1,2-dihexadecanoylglycerol + L-serine → CMP + H+ + phosphatidylserine (dihexadecanoyl, n-C16:0) | cytoplasm | 2.7.8.8 | g.3278.peg.2633 | -
PSD160: Phosphatidylserine decarboxylase (n-C16:0) | H+ + phosphatidylserine (dihexadecanoyl, n-C16:0) → CO2 + phosphatidylethanolamine (dihexadecanoyl, n-C16:0) | cytoplasm | 4.1.1.65 | g.3278.peg.2957 | -
ACOAAGPATI14: isotetradecanoyl-1-acylglycerol-3-phosphate O-acyltransferase | 1-isotetradecanoyl-sn-glycerol 3-phosphate (12-methyl-tridecanoyl, iso-C14) + fa1coa,Iso-C14:0 CoA Isotetradecanoyl-CoA → CoA + H+ + 1,2-diisotetradecanoyl-sn-glycerol 3-phosphate (12-methyl-tridecanoyl, iso-C14) | cytoplasm | 2.3.1.51 | g.3278.peg.6 | -
DASYNI14: isotetradecanoyl-phosphatidate cytidylyltransferase | CTP + H+ + 1,2-diisotetradecanoyl-sn-glycerol 3-phosphate (12-methyl-tridecanoyl, iso-C14) → CDP-1,2-diisotetradecanoylglycerol (12-methyl-tridecanoyl, iso-C14) + Diphosphate | cytoplasm | 2.7.7.41 | g.3278.peg.2138 | -
PSSAI14: isotetradecanoyl-CDPdiacylglycerol-serine O-phosphatidyltransferase | CDP-1,2-diisotetradecanoylglycerol (12-methyl-tridecanoyl, iso-C14) + L-serine → CMP + H+ + Phosphatidylserine (12-methyl-tridecanoyl, iso-C14) | cytoplasm | 2.7.8.8 | g.3278.peg.2633 | -
PSDI14: isotetradecanoyl-phosphatidylserine decarboxylase | H+ + Phosphatidylserine (12-methyl-tridecanoyl, iso-C14) → CO2 + Phosphatidylethanolamine (12-methyl-tridecanoyl, iso-C14) | cytoplasm | 4.1.1.65 | g.3278.peg.2957 | -
ACOAAGPATI15: isopentadecanoyl-1-acylglycerol-3-phosphate O-acyltransferase | 1-isopentadecanoyl-sn-glycerol 3-phosphate (13-methyl-tetradecanoyl, iso-C15) + fa3coa,Iso-C15:0 CoA Isopentadecanoyl-CoA → CoA + H+ + 1,2-diisopentadecanoyl-sn-glycerol 3-phosphate (13-methyl-tetradecanoyl, iso-C15) | cytoplasm | 2.3.1.51 | g.3278.peg.6 | -
DASYNI15: isopentadecanoyl-phosphatidate cytidylyltransferase | CTP + H+ + 1,2-diisopentadecanoyl-sn-glycerol 3-phosphate (13-methyl-tetradecanoyl, iso-C15) → CDP-1,2-diisopentadecanoylglycerol (13-methyl-tetradecanoyl, iso-C15) + Diphosphate | cytoplasm | 2.7.7.41 | g.3278.peg.2138 | -
PSSAI15: isopentadecanoyl-CDPdiacylglycerol-serine O-phosphatidyltransferase | CDP-1,2-diisopentadecanoylglycerol (13-methyl-tetradecanoyl, iso-C15) + L-serine → CMP + H+ + Phosphatidylserine (13-methyl-tetradecanoyl, iso-C15) | cytoplasm | 2.7.8.8 | g.3278.peg.2633 | -
PSDI15: isopentadecanoyl-phosphatidylserine decarboxylase | H+ + Phosphatidylserine (13-methyl-tetradecanoyl, iso-C15) → CO2 + Phosphatidylethanolamine (13-methyl-tetradecanoyl, iso-C15) | cytoplasm | 4.1.1.65 | g.3278.peg.2957 | -
ACOAAGPATI17: isoheptadecanoyl-1-acylglycerol-3-phosphate O-acyltransferase | 1-isoheptadecanoyl-sn-glycerol 3-phosphate (15-methyl-hexadecanoyl, iso-C17) + fa11coa, Iso-C17:0 CoA Isoheptadecanoyl-CoA → CoA + 1,2-diisoheptadecanoyl-sn-glycerol 3-phosphate (15-methyl-hexadecanoyl, iso-C17) | cytoplasm | 2.3.1.51 | g.3278.peg.6 | -
DASYNI17: isoheptadecanoyl-phosphatidate cytidylyltransferase | CTP + H+ + 1,2-diisoheptadecanoyl-sn-glycerol 3-phosphate (15-methyl-hexadecanoyl, iso-C17) → CDP-1,2-diisoheptadecanoylglycerol (15-methyl-hexadecanoyl, iso-C17) + Diphosphate | cytoplasm | 2.7.7.41 | g.3278.peg.2138 | -
PGSAI17: isoheptadecanoyl-CDPdiacylglycerolsn-glycerol-3-phosphate 3-phosphatidyltransferase | CDP-1,2-diisoheptadecanoylglycerol (15-methyl-hexadecanoyl, iso-C17) + Glycerol 3-phosphate → CMP + H+ + Phosphatidylglycerophosphate (15-methyl-hexadecanoyl, iso-C17) | cytoplasm | 2.7.8.5 | - | -
PGPPI17: isoheptadecanoyl-Phosphatidylglycerophosphate phosphohydrolase | H2O + Phosphatidylglycerophosphate (15-methyl-hexadecanoyl, iso-C17) → Phosphatidylglycerol (15-methyl-hexadecanoyl, iso-C17) + phosphate | cytoplasm | 3.1.3.27 | - | -
PSSAI17: isoheptadecanoyl-CDPdiacylglycerol-serine O-phosphatidyltransferase | CDP-1,2-diisoheptadecanoylglycerol (15-methyl-hexadecanoyl, iso-C17) + L-serine → CMP + H+ + Phosphatidylserine (15-methyl-hexadecanoyl, iso-C17) | cytoplasm | 2.7.8.8 | g.3278.peg.2633 | -
PSDI17: isoheptadecanoyl-phosphatidylserine decarboxylase | H+ + Phosphatidylserine (15-methyl-hexadecanoyl, iso-C17) → CO2 + Phosphatidylethanolamine (15-methyl-hexadecanoyl, iso-C17) | cytoplasm | 4.1.1.65 | g.3278.peg.2957 | -
G3PATI17: isoheptadecanoyl-glycerol-3-phosphate O-acyltransferase | Glycerol 3-phosphate + fa11coa, Iso-C17:0 CoA Isoheptadecanoyl-CoA → 1-isoheptadecanoyl-sn-glycerol 3-phosphate (15-methyl-hexadecanoyl, iso-C17) + CoA | cytoplasm | 2.3.1.15 | - | -
ACOAAGPATI16: isohexadecanoyl-1-acylglycerol-3-phosphate O-acyltransferase | 1-isohexadecanoyl-sn-glycerol 3-phosphate (14-methyl-pentadecanoyl, iso-C16) + fa6coa,Iso-C16:0 CoA Isohexadecanoyl-CoA → CoA + H+ + 1,2-diisohexadecanoyl-sn-glycerol 3-phosphate (14-methyl-pentadecanoyl, iso-C16) | cytoplasm | 2.3.1.51 | g.3278.peg.6 | -
DASYNI16: isohexadecanoyl-phosphatidate cytidylyltransferase | CTP + H+ + 1,2-diisohexadecanoyl-sn-glycerol 3-phosphate (14-methyl-pentadecanoyl, iso-C16) → CDP-1,2-diisohexadecanoylglycerol (14-methyl-pentadecanoyl, iso-C16) + Diphosphate | cytoplasm | 2.7.7.41 | g.3278.peg.2138 | -
PSSAI16: isohexadecanoyl-CDPdiacylglycerol-serine O-phosphatidyltransferase | CDP-1,2-diisohexadecanoylglycerol (14-methyl-pentadecanoyl, iso-C16) + L-serine → CMP + H+ + Phosphatidylserine (14-methyl-pentadecanoyl, iso-C16) | cytoplasm | 2.7.8.8 | g.3278.peg.2633 | -
PSDI16: isohexadecanoyl-phosphatidylserine decarboxylase | H+ + Phosphatidylserine (14-methyl-pentadecanoyl, iso-C16) → CO2 + Phosphatidylethanolamine (14-methyl-pentadecanoyl, iso-C16) | cytoplasm | 4.1.1.65 | g.3278.peg.2957 | -
ACOAAGPATAI15: anteisopentadecanoyl-1-acylglycerol-3-phosphate O-acyltransferase | 1-anteisopentadecanoyl-sn-glycerol 3-phosphate (12-methyl-tetradecanoyl, anteiso-C15) + fa4coa,Anteiso-C15:0 CoA Anteisopentadecanoyl-CoA → CoA + H+ + 1,2-dianteisopentadecanoyl-sn-glycerol 3-phosphate (12-methyl-tetradecanoyl, anteiso-C15) | cytoplasm | 2.3.1.51 | g.3278.peg.6 | -
DASYNAI15: anteisopentadecanoyl-phosphatidate cytidylyltransferase | CTP + H+ + 1,2-dianteisopentadecanoyl-sn-glycerol 3-phosphate (12-methyl-tetradecanoyl, anteiso-C15) → CDP-1,2-dianteisopentadecanoylglycerol (12-methyl-tetradecanoyl, anteiso-C15) + Diphosphate | cytoplasm | 2.7.7.41 | g.3278.peg.2138 | -
PSSAAI15: anteisopentadecanoyl-CDPdiacylglycerol-serine O-phosphatidyltransferase | CDP-1,2-dianteisopentadecanoylglycerol (12-methyl-tetradecanoyl, anteiso-C15) + L-serine → CMP + H+ + Phosphatidylserine (12-methyl-tetradecanoyl, anteiso-C15) | cytoplasm | 2.7.8.8 | g.3278.peg.2633 | -
PSDAI15: anteisopentadecanoyl-phosphatidylserine decarboxylase | H+ + Phosphatidylserine (12-methyl-tetradecanoyl, anteiso-C15) → CO2 + Phosphatidylethanolamine (12-methyl-tetradecanoyl, anteiso-C15) | cytoplasm | 4.1.1.65 | g.3278.peg.2957 | -
ACOAAGPATAI17: anteisoheptadecanoyl-1-acylglycerol-3-phosphate O-acyltransferase | 1-anteisoheptadecanoyl-sn-glycerol 3-phosphate (14-methyl-hexadecanoyl, anteiso-C17) + fa12coa,Anteiso-C17:0 CoA Anteisoheptadecanoyl-CoA → CoA + 1,2-dianteisoheptadecanoyl-sn-glycerol 3-phosphate (14-methyl-hexadecanoyl, anteiso-C17) | cytoplasm | 2.3.1.51 | g.3278.peg.6 | -
DASYNAI17: anteisoheptadecanoyl-phosphatidate cytidylyltransferase | CTP + H+ + 1,2-dianteisoheptadecanoyl-sn-glycerol 3-phosphate (14-methyl-hexadecanoyl, anteiso-C17) → CDP-1,2-dianteisoheptadecanoylglycerol (14-methyl-hexadecanoyl, anteiso-C17) + Diphosphate | cytoplasm | 2.7.7.41 | g.3278.peg.2138 | -
PGSAAI17: anteisoheptadecanoyl-CDPdiacylglycerolsn-glycerol-3-phosphate 3-phosphatidyltransferase | CDP-1,2-dianteisoheptadecanoylglycerol (14-methyl-hexadecanoyl, anteiso-C17) + Glycerol 3-phosphate → CMP + H+ + Phosphatidylglycerophosphate (14-methyl-hexadecanoyl, anteiso-C17) | cytoplasm | 2.7.8.5 | - | -
PGPPAI17: anteisoheptadecanoyl-Phosphatidylglycerophosphate phosphohydrolase | H2O + Phosphatidylglycerophosphate (14-methyl-hexadecanoyl, anteiso-C17) → Phosphatidylglycerol (14-methyl-hexadecanoyl, anteiso-C17) + phosphate | cytoplasm | 3.1.3.27 | - | -
PSSAAI17: anteisoheptadecanoyl-CDPdiacylglycerol-serine O-phosphatidyltransferase | CDP-1,2-dianteisoheptadecanoylglycerol (14-methyl-hexadecanoyl, anteiso-C17) + L-serine → CMP + H+ + Phosphatidylserine (14-methyl-hexadecanoyl, anteiso-C17) | cytoplasm | 2.7.8.8 | g.3278.peg.2633 | -
PSDAI17: anteisoheptadecanoyl-phosphatidylserine decarboxylase | H+ + Phosphatidylserine (14-methyl-hexadecanoyl, anteiso-C17) → CO2 + Phosphatidylethanolamine (14-methyl-hexadecanoyl, anteiso-C17) | cytoplasm | 4.1.1.65 | g.3278.peg.2957 | -
G3PATAI17: anteisoheptadecanoyl-glycerol-3-phosphate O-acyltransferase | fa12coa,Anteiso-C17:0 CoA Anteisoheptadecanoyl-CoA + Glycerol 3-phosphate → 1-anteisoheptadecanoyl-sn-glycerol 3-phosphate (14-methyl-hexadecanoyl, anteiso-C17) + CoA | cytoplasm | 2.3.1.15 | - | -
DASYN120: CDP-diacylglycerol synthetase (n-C12:0) | CTP + H+ + 1,2-didodecanoyl-sn-glycerol 3-phosphate → CDP-1,2-didodecanoylglycerol + Diphosphate | cytoplasm | 2.7.7.41 | g.3278.peg.2138 | -
PSSA120: Phosphatidylserine syntase (n-C12:0) | CDP-1,2-didodecanoylglycerol + L-serine → CMP + H+ + phosphatidylserine (didodecanoyl, n-C12:0) | cytoplasm | 2.7.8.8 | g.3278.peg.2633 | -
PSD120: Phosphatidylserine decarboxylase (n-C12:0) | H+ + phosphatidylserine (didodecanoyl, n-C12:0) → CO2 + phosphatidylethanolamine (didodecanoyl, n-C12:0) | cytoplasm | 4.1.1.65 | g.3278.peg.2957 | -
AGPAT140: 1-tetradecanoyl-sn-glycerol 3-phosphate O-acyltransferase (n-C14:0) | 1-tetradecanoyl-sn-glycerol 3-phosphate + Myristoyl-ACP (n-C14:0ACP) → acyl carrier protein + 1,2-ditetradecanoyl-sn-glycerol 3-phosphate | cytoplasm | 2.3.1.51 | g.3278.peg.6 | -
AGPAT141: 1-tetradec-7-enoyl-sn-glycerol 3-phosphate O-acyltransferase (n-C14:1) | 1-tetradec-7-enoyl-sn-glycerol 3-phosphate + cis-tetradec-7-enoyl-[acyl-carrier protein] (n-C14:1) → acyl carrier protein + 1,2-ditetradec-7-enoyl-sn-glycerol 3-phosphate | cytoplasm | 2.3.1.51 | g.3278.peg.6 | -
DASYN141: CDP-diacylglycerol synthetase (n-C14:1) | CTP + H+ + 1,2-ditetradec-7-enoyl-sn-glycerol 3-phosphate → CDP-1,2-ditetradec-7-enoylglycerol + Diphosphate | cytoplasm | 2.7.7.41 | g.3278.peg.2138 | -
PSSA141: Phosphatidylserine syntase (n-C14:1) | CDP-1,2-ditetradec-7-enoylglycerol + L-serine → CMP + H+ + phosphatidylserine (ditetradec-7-enoyl, n-C14:1) | cytoplasm | 2.7.8.8 | g.3278.peg.2633 | -
PSD141: Phosphatidylserine decarboxylase (n-C14:1) | H+ + phosphatidylserine (ditetradec-7-enoyl, n-C14:1) → CO2 + phosphatidylethanolamine (ditetradec-7-enoyl, n-C14:1) | cytoplasm | 4.1.1.65 | g.3278.peg.2957 | -
AGPAT160: 1-hexadecanoyl-sn-glycerol 3-phosphate O-acyltransferase (n-C16:0) | 1-hexadecanoyl-sn-glycerol 3-phosphate + Palmitoyl-ACP (n-C16:0ACP) → acyl carrier protein + 1,2-dihexadecanoyl-sn-glycerol 3-phosphate | cytoplasm | 2.3.1.51 | g.3278.peg.6 | -
AGPAT161: 1-hexadec-7-enoyl-sn-glycerol 3-phosphate O-acyltransferase (n-C16:1) | 1-hexadec-9-enoyl-sn-glycerol 3-phosphate + cis-hexadec-9-enoyl-[acyl-carrier protein] (n-C16:1) → acyl carrier protein + 1,2-dihexadec-9-enoyl-sn-glycerol 3-phosphate | cytoplasm | 2.3.1.51 | g.3278.peg.6 | -
DASYN161: CDP-diacylglycerol synthetase (n-C16:1) | CTP + H+ + 1,2-dihexadec-9-enoyl-sn-glycerol 3-phosphate → CDP-1,2-dihexadec-9-enoylglycerol + Diphosphate | cytoplasm | 2.7.7.41 | g.3278.peg.2138 | -
PSSA161: Phosphatidylserine syntase (n-C16:1) | CDP-1,2-dihexadec-9-enoylglycerol + L-serine → CMP + H+ + phosphatidylserine (dihexadec-9-enoyl, n-C16:1) | cytoplasm | 2.7.8.8 | g.3278.peg.2633 | -
PSD161: Phosphatidylserine decarboxylase (n-C16:1) | H+ + phosphatidylserine (dihexadec-9-enoyl, n-C16:1) → CO2 + phosphatidylethanolamine (dihexadec-9enoyl, n-C16:1) | cytoplasm | 4.1.1.65 | g.3278.peg.2957 | -
AGPAT181: 1-octadec-7-enoyl-sn-glycerol 3-phosphate O-acyltransferase (n-C18:1) | 1-octadec-11-enoyl-sn-glycerol 3-phosphate + cis-octadec-11-enoyl-[acyl-carrier protein] (n-C18:1) → acyl carrier protein + 1,2-dioctadec-11-enoyl-sn-glycerol 3-phosphate | cytoplasm | 2.3.1.51 | g.3278.peg.6 | -
DASYN181: CDP-diacylglycerol synthetase (n-C18:1) | CTP + H+ + 1,2-dioctadec-11-enoyl-sn-glycerol 3-phosphate → CDP-1,2-dioctadec-11-enoylglycerol + Diphosphate | cytoplasm | 2.7.7.41 | g.3278.peg.2138 | -
PSSA181: Phosphatidylserine syntase (n-C18:1) | CDP-1,2-dioctadec-11-enoylglycerol + L-serine → CMP + H+ + phosphatidylserine (dioctadec-11-enoyl, n-C18:1) | cytoplasm | 2.7.8.8 | g.3278.peg.2633 | -
PSD181: Phosphatidylserine decarboxylase (n-C18:1) | H+ + phosphatidylserine (dioctadec-11-enoyl, n-C18:1) → CO2 + phosphatidylethanolamine (dioctadec-11-enoyl, n-C18:1) | cytoplasm | 4.1.1.65 | g.3278.peg.2957 | -
CHCOAL: 6-carboxyhexanoate-CoA ligase | ATP + CoA + Pimelate → AMP + Pimeloyl-CoA + Diphosphate | cytoplasm | 6.2.1.14 | - | -
GPDDA1: Glycerophosphodiester Phosphodiesterase (Glycerophosphocholine) | sn-Glycero-3-phosphocholine + H2O → Choline + Glycerol 3-phosphate + H+ | cytoplasm | 3.1.4.2, 3.1.4.46 | g.3278.peg.1499 or g.3278.peg.1603 | -
G3PAT180: glycerol-3-phosphate acyltransferase (C18:0) | Glycerol 3-phosphate + Octadecanoyl-ACP (n-C18:0ACP) → 1-octadecanoyl-sn-glycerol 3-phosphate + acyl carrier protein | cytoplasm | 2.3.1.15 | - | -
AGPAT180: 1-octadecanoyl-sn-glycerol 3-phosphate O-acyltransferase (n-C18:0) | 1-octadecanoyl-sn-glycerol 3-phosphate + Octadecanoyl-ACP (n-C18:0ACP) → acyl carrier protein + 1,2-dioctadecanoyl-sn-glycerol 3-phosphate | cytoplasm | 2.3.1.51 | g.3278.peg.6 | -
G3PD1: Glycerol-3-Phosphate Dehydrogenase (NAD) | Glycerol 3-phosphate + NAD+ ⇌ Dihydroxyacetone phosphate + H+ + NADH | cytoplasm | 1.1.1.94 | g.3278.peg.1026 or g.3278.peg.1026 | -
ALKP: Alkaline Phosphatase | Dihydroxyacetone phosphate + H2O → glycerone + phosphate | cytoplasm | 3.1.3.1 | g.3278.peg.1091 or g.3278.peg.20 | -
G3PD2: glycerol-3-phosphate dehydrogenase (NADP) | Glycerol 3-phosphate + NADP+ → Dihydroxyacetone phosphate + H+ + NADPH | cytoplasm | 1.1.1.94 | g.3278.peg.1026 or g.3278.peg.1026 | -
GPDDA2: Glycerophosphodiester phosphodiesterase (Glycerophosphoethanolamine) | sn-Glycero-3-phosphoethanolamine + H2O → Ethanolamine + Glycerol 3-phosphate + H+ | cytoplasm | 3.1.4.46 | g.3278.peg.1603 or g.3278.peg.1499 | -
GPDDA4: Glycerophosphodiester phosphodiesterase (Glycerophosphoglycerol) | Glycerophosphoglycerol + H2O → Glycerol 3-phosphate + Glycerol + H+ | cytoplasm | 3.1.4.46 | g.3278.peg.1603 or g.3278.peg.1499 | -
PETHCT: Phosphoethanolamine Cytidyltransferase | CTP + O-phosphonatoethanaminium(1-) + H+ → CDP-ethanolamine(1-) + Diphosphate | cytoplasm | 2.7.7.14 | g.3278.peg.3001 | -